Organism: Lotus japonicus
Source: MapMan bin assignment (PLAZA 5.0)

Genes assigned to this bin (5):
Lj2g0001687, Lj2g0026841, Lj4g0016236, Lj4g0024361, Lj5g0025649

MapMan bin: Phytohormone action > abscisic acid > conjugation and degradation > abscisic acid hydroxylase
Identifier: 11.1.3.2
Parent bin: Phytohormone action > abscisic acid > conjugation and degradation
